One subsystem of EMBL GEMs Salegentibacter flavus DSM 17794, a genome-scale metabolic model of Salegentibacter flavus DSM 17794: 3 reactions and 2 genes.
The model file names no subsystems; reactions are grouped by the subsystem or pathway that their identifiers have in BiGG, VMH, KEGG or MetaCyc, so a group may be only a fragment of its pathway.

1. Fatty acid  CoA ligase  hexadecanoate, EC 6.2.1.3
   ATP + CoA + Hexadecanoate (n-C16:0) -> AMP + Palmitoyl-CoA (n-C16:0CoA) + Diphosphate  (cytosol)
   Genes: WP_093405761.1 or WP_093406290.1

2. Fatty acid  CoA ligase  hexadecenoate
   ATP + CoA + Hexadecenoate (n-C16:1) -> AMP + Hexadecenoyl-CoA (n-C16:1CoA) + Diphosphate  (cytosol)
   Genes: WP_093405761.1

3. Fatty acid  CoA ligase  octadecenoate
   ATP + CoA + Octadecenoate (n-C18:1) -> AMP + Octadecenoyl-CoA (n-C18:1CoA) + Diphosphate  (cytosol)
   Genes: WP_093405761.1

Subsystem: Fatty acid activation